DUMP biosynthesis in Zobellia galactanivorans

Class: Pyrimidine metabolism. Proteins placed by automatic annotation (unreviewed entries).

Sub-pathway: dUMP from dCTP (dUTP route)
Step 2 of 2: dUTP diphosphatase (EC 3.6.1.23). Genes: dut (zobellia_1785, G0LB74)
  dUTP + H2O = dUMP + diphosphate + H(+) [RHEA:10248]
